Organism: Salvia bowleyana
Source: MapMan bin assignment (PLAZA 5.0)

MUS81-dependent (3):
SalBow2G1212, SalBow5G2484, SalBow5G4900

MUS81-independent (2):
SalBow8G4071, SalBow3G0652

Holliday junction resolvase (1):
SalBow3G0067

MapMan bin: Cell cycle organisation > mitosis and meiosis > meiotic recombination > meiotic crossover > class II interference-insensitive crossover pathway
Identifier: 13.3.5.5.2
Parent bin: Cell cycle organisation > mitosis and meiosis > meiotic recombination > meiotic crossover
Child terms with annotated genes: Cell cycle organisation > mitosis and meiosis > meiotic recombination > meiotic crossover > class II interference-insensitive crossover pathway > MUS81-dependent pathway (3); Cell cycle organisation > mitosis and meiosis > meiotic recombination > meiotic crossover > class II interference-insensitive crossover pathway > MUS81-independent pathway (2); Cell cycle organisation > mitosis and meiosis > meiotic recombination > meiotic crossover > class II interference-insensitive crossover pathway > Holliday junction resolvase (GEN1) (1)
